Organism: Bifidobacterium platyrrhinorum. Proteins placed by automatic annotation (unreviewed entries).

Sub-pathway: UDP from UMP (UMPK route)
Step 1 of 1: UMP kinase (EC 2.7.4.22). Genes: pyrH (GFD21_02315, A0A6L9SQ69)
  UMP + ATP = UDP + ADP [RHEA:24400]

Sub-pathway: CTP from UDP
Step 2 of 2: CTP synthase (glutamine hydrolyzing) (EC 6.3.4.2). Genes: pyrG (GFD21_02185, A0A6L9SRD8)
  UTP + L-glutamine + ATP + H2O = CTP + L-glutamate + ADP + phosphate + 2 H(+) [RHEA:26426]
  UTP + NH4(+) + ATP = CTP + ADP + phosphate + 2 H(+) [RHEA:16597]
  L-glutamine + H2O = L-glutamate + NH4(+) [RHEA:15889]

Pathway: CTP biosynthesis via de novo pathway (pyrimidine metabolism) in Bifidobacterium platyrrhinorum.
